7,8-dihydroneopterin triphosphate biosynthesis in Scytalidium lignicola

Class: Cofactor biosynthesis. Proteins placed by automatic annotation (unreviewed entries).

Other members. Genes: B7463_g5600 (A0A3E2HBH9), B7463_g2318 (A0A3E2HKW6)
